Vesicle trafficking > post-Golgi trafficking > clathrin coated vesicle (CCV) machinery > AP-4 vacuole cargo adaptor complex > small subunit sigma (AP4S)
Physcomitrium patens, MapMan bin assignment (PLAZA 5.0)

Identifier: 22.3.1.5.4
Parent bin: Vesicle trafficking > post-Golgi trafficking > clathrin coated vesicle (CCV) machinery > AP-4 vacuole cargo adaptor complex

Genes assigned to this bin (1):
- LOC112291016 (AP-4 complex subunit sigma)
